A KEGG organism pathway
Organism: Vulgatibacter incomptus (Prokaryotes > Bacteria > Myxococcota > Vulgatibacter)
Genes are placed on KEGG's reference pathway by orthology. The organism may not use every step.

[Genes]
AKJ08_3339: Transcription-repair coupling factor [K03723; EC 5.6.2.4]
AKJ08_0479: Excinuclease ABC subunit A [K03701]
AKJ08_1121: Excinuclease ABC subunit B [K03702]
AKJ08_1124: Excinuclease ABC subunit C [K03703]
AKJ08_0018: ATP-dependent DNA helicase UvrD/PcrA [K03657; EC 5.6.2.4]
AKJ08_0599: ATP-dependent DNA helicase Rep [K03657; EC 5.6.2.4]
AKJ08_0896: ATP-dependent DNA helicase UvrD/PcrA [K03657; EC 5.6.2.4]
AKJ08_0793: DNA polymerase I [K02335; EC 2.7.7.7]
AKJ08_1792: DNA ligase [K01972; EC 6.5.1.2]

Name of this pathway: Nucleotide excision repair - Vulgatibacter incomptus
KEGG pathway vin03420
Class: Genetic Information Processing > Replication and repair
